cerebrotendinous xanthomatosis pathway
Chinchilla lanigera, Rat Genome Database Pathway Ontology annotations

The cerebrotendinous type of xanthomatosis is caused by mutation in the CYP27A1 gene - a sterol hydrolase involved in the oxidation of side chain sterol intermediates. It affects many tissues, predominantly the brain and lungs.

Identifier: PW:0001475
Synonyms: cerebrotendinous xanthomatosis disease pathway
Parent terms: is a xanthomatosis pathway; is a inborn error of lipid metabolism pathway
Evidence codes: ISO sequence orthology

Genes annotated directly: ISO from SMPDB (16):
Acox2, Akr1d1, Amacr, Baat, Ch25h, Hsd17b4, Hsd3b7, Lipa, LOC102004889, LOC102006164, LOC102008593, LOC102019604, LOC102022645, LOC102030124, Scp2, Slc27a5
